Clusters of the STRING functional association network
Organism: Eremothecium gossypii ATCC 10895
Each line gives the genes, then the name.

AGOS_AGL017W, AGOS_AGL211C, AGOS_AER353W, AGOS_ADR305C, AGOS_ABL058C -> RQC complex, and Nuclear protein quality control by the ubiquitin-proteasome system
RAT1, AGOS_AGR216W, SEN54, SEN2, AGOS_AGL160W, AGOS_AFR610W, LOS1, AGOS_AFR348C, AGOS_AFR339W, AGOS_AFR263C, AGOS_AFR262C, AGOS_AFR099C, AGOS_AFR017C, SEN34, AGOS_AER404C, AGOS_AER281C, AGOS_AEL228W, AGOS_ADR362C, SEN15, AGOS_ADL357C, AGOS_ACL177W, AGOS_ABL187C, AGOS_AAR014C, AGOS_AAL046C, AGOS_AAL081C -> Endoribonuclease complex, and RAI1-like
AGOS_AGR216W, SEN54, SEN2, AGOS_AGL160W, AGOS_AFR610W, LOS1, AGOS_AFR348C, AGOS_AFR339W, AGOS_AFR099C, AGOS_AFR017C, SEN34, AGOS_AER281C, AGOS_AEL228W, AGOS_ADR362C, SEN15, AGOS_ADL357C, AGOS_ACL177W, AGOS_ABL187C, AGOS_AAR014C, AGOS_AAL046C -> tRNA-specific ribonuclease activity, and tRNA splicing, via endonucleolytic cleavage and ligation
AGOS_AGR216W, AGOS_AGL160W, AGOS_AFR610W, AGOS_AFR348C, AGOS_AFR017C, AGOS_ADR362C, AGOS_ACL177W, AGOS_ABL187C, AGOS_AAR014C, AGOS_AAL046C -> Intronic snoRNA processing
AGOS_AGR216W, AGOS_AGL160W, AGOS_ACL177W, AGOS_ABL187C, AGOS_AAL046C -> Ribonuclease MRP complex
AGOS_AFR610W, AGOS_AFR348C, AGOS_AFR017C, AGOS_ADR362C, AGOS_AAR014C -> Intronic snoRNA processing
SEN54, SEN2, LOS1, AGOS_AFR339W, AGOS_AFR099C, SEN34, SEN15 -> tRNA splicing, via endonucleolytic cleavage and ligation
RAT1, AGOS_AFR263C, AGOS_AFR262C, AGOS_AER404C, AGOS_AAL081C -> RAI1-like, and Xrn1, N-terminal
AGOS_ADL397CA, AGOS_AGR327C, AGOS_AGL079C, AGOS_AGL354C, AGOS_AFR430C, AGOS_AFR320W, AGOS_AFR290W, AGOS_AER402C, GIP4, AGOS_ADR126C, AGOS_ADR028W, AGOS_ADL036C, IMH1, AGOS_ADL336C, AGOS_ACR273W, AGOS_ACR209W, AGOS_ACR158W, AGOS_ACR141W, AGOS_ACR033C, AGOS_ACL041C, AGOS_ACL166W, AGOS_ABR026C, AGOS_ABL172C, AGOS_ABL188W, AIM6, AGOS_AAL085C, AGOS_AAL091C -> Mostly uncharacterized, incl. Protein-tyrosine phosphatase, catalytic, and Altered inheritance of mitochondria protein 6, PI-PLC-like catalytic domain
AGOS_AGR383W, REX3, AGOS_AGL332W, AGOS_AFL132C, AGOS_AER336C, REX4, AGOS_ADR382W, AGOS_ADR212C, AGOS_ADR154W, AGOS_ADR144C, EXO5, AGOS_ACR238W, AGOS_ACR217C, AGOS_ABL056C -> Mixed, incl. Exonuclease, RNase T/DNA polymerase III, and Apoptotic nuclear changes
REX3, AGOS_AGL332W, AGOS_ADR212C, AGOS_ADR144C, AGOS_ACR238W, AGOS_ACR217C, AGOS_ABL056C -> Exonuclease, RNase T/DNA polymerase III, and Apoptotic nuclear changes
AGOS_AGR383W, AGOS_AER336C, REX4, AGOS_ADR382W, AGOS_ADR154W -> Cytochrome c/c1 heme lyase, and Serine transport
AGOS_ADL397CA, AGOS_AGR327C, AGOS_AGL079C, AGOS_AGL354C, AGOS_AFR320W, AGOS_AFR290W, AGOS_AER402C, GIP4, AGOS_ADR126C, AGOS_ADL036C, AGOS_ADL336C, AGOS_ACR209W, AGOS_ACR158W, AGOS_ACR141W, AGOS_ACR033C, AGOS_ACL041C, AGOS_ACL166W, AGOS_ABR026C, AGOS_ABL172C, AIM6, AGOS_AAL085C, AGOS_AAL091C -> Mixed, incl. Protein-tyrosine phosphatase, catalytic, and Glycoside hydrolase superfamily
AGOS_AGR362C, AGOS_AGR295C, AGOS_AGL052W, AGOS_AGL085C, AGOS_AGL272C, ATP8L_ASHGO, AGOS_AFL127C, VMA11, AGOS_AER283W, AGOS_AER163W, AGOS_AER146C, AGOS_AER021C, IPP1, ATP16, AGOS_AEL074W, ATP4, AGOS_ADR358W, AGOS_ADR177C, AGOS_ADR146C, AGOS_ADR127W, AGOS_ADL025W, AGOS_ADL380W, AGOS_ACR203W, AGOS_ACR181C, AGOS_ACR071W, AGOS_ACR021W, AGOS_ACL097C, AGOS_ACL176W, AGOS_ABR169W, AGOS_ABR167C, AGOS_AAR130C, AGOS_AAR108WA, AGOS_AAR097C, VMA21, VMA9, ATP5, AGOS_AAL076W, ATP9, ATP6, ATP8, VMA1 -> Proton-transporting two-sector ATPase complex
AGOS_AGR362C, AGOS_AGR295C, AGOS_AGL272C, ATP8L_ASHGO, AGOS_AFL127C, AGOS_AER163W, AGOS_AER021C, ATP16, ATP4, AGOS_ADL025W, AGOS_ACR203W, AGOS_ACR021W, AGOS_ACL097C, AGOS_ACL176W, AGOS_ABR169W, AGOS_ABR167C, AGOS_AAR108WA, ATP5, ATP9, ATP6, ATP8 -> Proton-transporting ATP synthase complex
AGOS_AGR295C, AGOS_AGL272C, AGOS_AFL127C, AGOS_AER163W, ATP16, ATP4, AGOS_ADL025W, AGOS_ACR203W, AGOS_ACR021W, AGOS_ACL097C, AGOS_ACL176W, AGOS_ABR169W, ATP5, ATP9, ATP6, ATP8 -> Proton-transporting ATP synthase complex
AGOS_AGL272C, ATP16, ATP4, AGOS_ADL025W, AGOS_ACR021W, AGOS_ACL097C, AGOS_ACL176W, AGOS_ABR169W, ATP5, ATP9, ATP6 -> Proton channel activity
AGOS_AGL272C, AGOS_ACR021W, AGOS_ACL097C, AGOS_ABR169W, ATP5 -> Proton-transporting ATP synthase complex, catalytic core F(1)
AGOS_AGL079C, AGOS_AGL354C, AGOS_AFR320W, AGOS_AFR290W, AGOS_AER402C, AGOS_ADR126C, AGOS_ACR158W, AGOS_ACR141W, AGOS_ACR033C, AGOS_ACL041C, AGOS_ABL172C, AIM6, AGOS_AAL091C -> Mixed, incl. Protein-tyrosine phosphatase, catalytic, and LicD family
AGOS_AGL052W, AGOS_AGL085C, VMA11, AGOS_AER283W, AGOS_AER146C, IPP1, AGOS_AEL074W, AGOS_ADR358W, AGOS_ADR177C, AGOS_ADR146C, AGOS_ADR127W, AGOS_ADL380W, AGOS_ACR181C, AGOS_ACR071W, AGOS_AAR130C, VMA9, AGOS_AAL076W, VMA1 -> Insulin receptor recycling
AGOS_AGL052W, AGOS_AER146C, AGOS_AEL074W, AGOS_ADR358W, AGOS_ADR146C, AGOS_ADR127W, AGOS_ADL380W, AGOS_ACR181C, AGOS_ACR071W, AGOS_AAR130C, AGOS_AAL076W, VMA1 -> Insulin receptor recycling
AGOS_AGL052W, AGOS_ADR358W, AGOS_ADR146C, AGOS_ADL380W, AGOS_ACR181C, AGOS_AAL076W -> Proton-transporting V-type ATPase, V1 domain
AGOS_AGL354C, AGOS_AFR320W, AGOS_AER402C, AGOS_ACR158W, AGOS_ACR141W, AGOS_ACL041C, AGOS_ABL172C, AGOS_AAL091C -> Mixed, incl. Protein-tyrosine phosphatase, catalytic, and LicD family
COB, COX1, AGOS_AGR348W, AGOS_AGL059C, AGOS_AGL138C, AGOS_AGL216W, QCR7, CYC1, AGOS_AFR240C, AGOS_AFR196C, AGOS_AFR193W, AGOS_AER419W, AGOS_AER062C, AGOS_AEL067W, AGOS_AEL121W, AGOS_AEL313C, AGOS_ADR240C, AGOS_ADR208W, FMP52, AGOS_ADL124C, AGOS_ADL243W, AGOS_ACR069C, AIM34, AGOS_ACL020W, AGOS_ACL110W, QCR2, AGOS_ABR146W, AGOS_ABR052W, AGOS_AAL145W, COX3, COX2 -> Cytochrome complex, and Protein Him1/Fmp52
COB, COX1, AGOS_AGL059C, AGOS_AGL138C, AGOS_AGL216W, QCR7, CYC1, AGOS_AFR240C, AGOS_AFR196C, AGOS_AFR193W, AGOS_AER062C, AGOS_AEL067W, AGOS_AEL121W, AGOS_AEL313C, AGOS_ADR240C, AGOS_ADR208W, AGOS_ADL124C, AGOS_ADL243W, AGOS_ACR069C, AIM34, AGOS_ACL110W, QCR2, AGOS_ABR146W, AGOS_AAL145W, COX3, COX2 -> Cytochrome complex
COB, COX1, AGOS_AGL059C, AGOS_AGL216W, QCR7, AGOS_AFR196C, AGOS_AFR193W, AGOS_AER062C, AGOS_AEL067W, AGOS_AEL121W, AGOS_ADR240C, AGOS_ADR208W, AGOS_ADL124C, AGOS_ADL243W, AGOS_ACL110W, QCR2, AGOS_ABR146W, AGOS_AAL145W, COX3, COX2 -> Cytochrome complex
AGOS_AGL059C, QCR7, AGOS_AFR196C, AGOS_AFR193W, AGOS_AER062C, AGOS_AEL067W, AGOS_AEL121W, AGOS_ADR240C, AGOS_ADR208W, AGOS_ADL124C, AGOS_ADL243W, AGOS_ACL110W, QCR2, AGOS_ABR146W, AGOS_AAL145W -> Cytochrome complex
AGOS_AGL059C, QCR7, AGOS_AEL067W, AGOS_AEL121W, AGOS_ADR208W, QCR2, AGOS_ABR146W, AGOS_AAL145W -> Respiratory chain complex III
AGOS_AFR196C, AGOS_AFR193W, AGOS_AER062C, AGOS_ADR240C, AGOS_ADL243W, AGOS_ACL110W -> Mitochondrial respiratory chain complex IV
COB, COX1, AGOS_AGL216W, COX3, COX2 -> Cytochrome-c oxidase activity
AGOS_AGR348W, AGOS_AER419W, FMP52, AGOS_ACL020W, AGOS_ABR052W -> Protein Him1/Fmp52, and Complex I biogenesis
AGOS_AFR201C, AGOS_AFR012C, AGOS_AFL069C, AGOS_AEL064C, AGOS_AEL191C, AGOS_ADR089C, COX19, AGOS_ADL076W, AGOS_ACR106C, AGOS_ABR216W, COX23, MGM101, AGOS_AAR028W, COX10, AGOS_AAL152W, AGOS_AAL161W -> Respiratory chain complex IV assembly, and Heme a metabolic process
AGOS_AFR012C, AGOS_AEL064C, AGOS_AEL191C, AGOS_ADL076W, AGOS_ACR106C, AGOS_ABR216W, COX23, AGOS_AAR028W, COX10, AGOS_AAL152W, AGOS_AAL161W -> Mixed, incl. Heme a metabolic process, and Cysteine alpha-hairpin motif superfamily
AGOS_AFR012C, AGOS_AEL191C, AGOS_ACR106C, AGOS_AAR028W, COX10 -> Heme a metabolic process, and Surfeit locus 1/4
AGOS_AFR299W, IRC6, AGOS_AER443W, COA3, AGOS_ACL138C, AGOS_ACL152W -> Mixed, incl. Regulation of mitochondrial translation, and CS/DS degradation
AGOS_AGR393W, AGOS_AGR392C, AGOS_AGR345C, AGOS_AGL274W, YME2, MIC10, MGR1, AIM5, AGOS_AFR313C, ATG32, AGOS_AFR197W, MIC60, PAM16, LONP2_ASHGO, RBD2, AGOS_AFL183C, MDM34, AGOS_AER403C, MIC27, AGOS_AER365W, MIA40, AGOS_AEL028C, TIM9, TIM54, AGOS_AEL318W, MDM10, AGOS_ADR414C, GEM1, PAM18, PAM17, AGOS_ADR303W, TIM10, AGOS_ADR136C, TIM50, AGOS_ADL141W, AGOS_ADL146W, AGOS_ADL173C, AGOS_ADL247C, AGOS_ADL311W, AGOS_ACR248W, AGOS_ACR175W, AGOS_ACR080C, MDM12, TIM21, AGOS_ABR195C, AGOS_ABR191C, AGOS_ABR133W, AGOS_ABR131W, AGOS_ABR037W, AGOS_ABL041W, TIM8, TIM22, AGOS_AAR106C, AGOS_AAR092W, AGOS_AAR070C, AGOS_AAR025C, TIM13, MMM1 -> Protein targeting to mitochondrion, and Mitochondrial calcium ion transport
AGOS_AGR393W, AGOS_AGR392C, AGOS_AGR345C, AGOS_AGL274W, YME2, MGR1, AGOS_AFR313C, ATG32, AGOS_AFR197W, PAM16, LONP2_ASHGO, RBD2, AGOS_AFL183C, MDM34, AGOS_AER403C, AGOS_AER365W, MIA40, TIM9, TIM54, AGOS_AEL318W, MDM10, AGOS_ADR414C, GEM1, PAM18, PAM17, AGOS_ADR303W, TIM10, AGOS_ADR136C, TIM50, AGOS_ADL141W, AGOS_ADL173C, AGOS_ADL247C, AGOS_ADL311W, AGOS_ACR248W, AGOS_ACR175W, AGOS_ACR080C, MDM12, TIM21, AGOS_ABR195C, AGOS_ABR191C, AGOS_ABR133W, AGOS_ABR131W, AGOS_ABR037W, AGOS_ABL041W, TIM8, TIM22, AGOS_AAR106C, AGOS_AAR092W, AGOS_AAR070C, AGOS_AAR025C, TIM13, MMM1 -> Protein targeting to mitochondrion, and Mitochondrial calcium ion transport
AGOS_AGR393W, AGOS_AGR392C, AGOS_AGR345C, MGR1, AGOS_AFR197W, PAM16, AGOS_AFL183C, MDM34, AGOS_AER403C, AGOS_AER365W, MIA40, TIM9, TIM54, AGOS_AEL318W, MDM10, AGOS_ADR414C, GEM1, PAM18, PAM17, AGOS_ADR303W, TIM10, AGOS_ADR136C, TIM50, AGOS_ADL173C, AGOS_ADL247C, AGOS_ADL311W, AGOS_ACR248W, AGOS_ACR175W, AGOS_ACR080C, MDM12, TIM21, AGOS_ABR195C, AGOS_ABR191C, AGOS_ABR131W, AGOS_ABR037W, TIM8, TIM22, AGOS_AAR106C, AGOS_AAR070C, TIM13, MMM1 -> Protein targeting to mitochondrion, and i-AAA complex
AGOS_AGR393W, PAM16, MIA40, TIM9, TIM54, AGOS_ADR414C, PAM18, PAM17, TIM10, TIM50, AGOS_ADL311W, AGOS_ACR248W, TIM21, AGOS_ABR191C, AGOS_ABR037W, TIM8, TIM22, AGOS_AAR070C, TIM13 -> Translocation, and Erv1 / Alr family
MIA40, TIM9, TIM54, AGOS_ADR414C, TIM10, AGOS_ADL311W, AGOS_ABR037W, TIM8, TIM22, TIM13 -> Tim10-like, and Protein import into mitochondrial intermembrane space
